Transport, Inner Membrane in Yersinia ruckeri Big Creek 74 (part 1 of 2)
Subsystem of EMBL GEMs Yersinia ruckeri Big Creek 74, a genome-scale metabolic model of Yersinia ruckeri Big Creek 74. It holds 258 reactions and 163 genes.
The model file names no subsystems; reactions are grouped by the subsystem or pathway that their identifiers have in BiGG, VMH, KEGG or MetaCyc, so a group may be only a fragment of its pathway.

reaction | equation | compartment | EC | gene rule | PMID
1,2 diacylglycerol transport via flipping (periplasm to cytoplasm, n-C16:1) | 1,2-Diacyl-sn-glycerol (dihexadec-9-enoyl, n-C16:1) [periplasm] => 1,2-Diacyl-sn-glycerol (dihexadec-9-enoyl, n-C16:1) [cytosol] | several | - | - | -
1,2 diacylglycerol transport via flipping (periplasm to cytoplasm, n-C18:1) | 1,2-Diacyl-sn-glycerol (dioctadec-11-enoyl, n-C18:1) [periplasm] => 1,2-Diacyl-sn-glycerol (dioctadec-11-enoyl, n-C18:1) [cytosol] | several | - | - | -
(R)-Propane-1,2-diol facilitated transport (periplasm) | (R)-Propane-1,2-diol [periplasm] <=> (R)-Propane-1,2-diol [cytosol] | several | - | - | -
(S)-Propane-1,2-diol facilitated transport (periplasm) | (S)-Propane-1,2-diol [periplasm] <=> (S)-Propane-1,2-diol [cytosol] | several | - | - | -
1,4-alpha-D-glucan transport via ABC system (periplasm) | ATP [cytosol] + H2O [cytosol] + 1,4-alpha-D-glucan [periplasm] => 1,4-alpha-D-glucan [cytosol] + ADP [cytosol] + H+ [cytosol] + Phosphate [cytosol] | several | - | malF [WP_004719441_1] and malG [WP_004719443_1] and malK [WP_038241255_1] and malE [WP_038241260_1] | -
2-Acyl-sn-glycero-3-phosphatidate (n-C12:0) transporter via facilitated diffusion (periplasm) | 2-dodecanoyl-sn-glycerol 3-phosphate [periplasm] => 2-dodecanoyl-sn-glycerol 3-phosphate [cytosol] | several | - | WP_045844271.1 | -
2-Acyl-sn-glycero-3-phosphatidate (n-C14:0) transporter via facilitated diffusion (periplasm) | 2-tetradecanoyl-sn-glycerol 3-phosphate [periplasm] => 2-tetradecanoyl-sn-glycerol 3-phosphate [cytosol] | several | - | WP_045844271.1 | -
2-Acyl-sn-glycero-3-phosphatidate (n-C14:1) transporter via facilitated diffusion (periplasm) | 2-tetradec-7-enoyl-sn-glycerol 3-phosphate [periplasm] => 2-tetradec-7-enoyl-sn-glycerol 3-phosphate [cytosol] | several | - | WP_045844271.1 | -
2-Acyl-sn-glycero-3-phosphatidate (n-C16:0) transporter via facilitated diffusion (periplasm) | 2-hexadecanoyl-sn-glycerol 3-phosphate [periplasm] => 2-hexadecanoyl-sn-glycerol 3-phosphate [cytosol] | several | - | WP_045844271.1 | -
2-Acyl-sn-glycero-3-phosphatidate (n-C16:1) transporter via facilitated diffusion (periplasm) | 2-hexadec-9-enoyl-sn-glycerol 3-phosphate [periplasm] => 2-hexadec-9-enoyl-sn-glycerol 3-phosphate [cytosol] | several | - | WP_045844271.1 | -
2-Acyl-sn-glycero-3-phosphatidate (n-C18:0) transporter via facilitated diffusion (periplasm) | 2-octadecanoyl-sn-glycerol 3-phosphate [periplasm] => 2-octadecanoyl-sn-glycerol 3-phosphate [cytosol] | several | - | WP_045844271.1 | -
2-Acyl-sn-glycero-3-phosphatidate (n-C18:1) transporter via facilitated diffusion (periplasm) | 2-octadec-11-enoyl-sn-glycerol 3-phosphate [periplasm] => 2-octadec-11-enoyl-sn-glycerol 3-phosphate [cytosol] | several | - | WP_045844271.1 | -
2-Acyl-sn-glycero-3-phosphoethanolamine (n-C12:0) transporter via facilitated diffusion (periplasm) | 2-Acyl-sn-glycero-3-phosphoethanolamine (n-C12:0) [periplasm] => 2-Acyl-sn-glycero-3-phosphoethanolamine (n-C12:0) [cytosol] | several | - | WP_045844271.1 | -
2-Acyl-sn-glycero-3-phosphoethanolamine (n-C14:0) transporter via facilitated diffusion (periplasm) | 2-Acyl-sn-glycero-3-phosphoethanolamine (n-C14:0) [periplasm] => 2-Acyl-sn-glycero-3-phosphoethanolamine (n-C14:0) [cytosol] | several | - | WP_045844271.1 | -
2-Acyl-sn-glycero-3-phosphoethanolamine (n-C14:1) transporter via facilitated diffusion (periplasm) | 2-Acyl-sn-glycero-3-phosphoethanolamine (n-C14:1) [periplasm] => 2-Acyl-sn-glycero-3-phosphoethanolamine (n-C14:1) [cytosol] | several | - | WP_045844271.1 | -
2-Acyl-sn-glycero-3-phosphoethanolamine (n-C16:0) transporter via facilitated diffusion (periplasm) | 2-Acyl-sn-glycero-3-phosphoethanolamine (n-C16:0) [periplasm] => 2-Acyl-sn-glycero-3-phosphoethanolamine (n-C16:0) [cytosol] | several | - | WP_045844271.1 | -
2-Acyl-sn-glycero-3-phosphoethanolamine (n-C16:1) transporter via facilitated diffusion (periplasm) | 2-Acyl-sn-glycero-3-phosphoethanolamine (n-C16:1) [periplasm] => 2-Acyl-sn-glycero-3-phosphoethanolamine (n-C16:1) [cytosol] | several | - | WP_045844271.1 | -
2-Acyl-sn-glycero-3-phosphoethanolamine (n-C18:0) transporter via facilitated diffusion (periplasm) | 2-Acyl-sn-glycero-3-phosphoethanolamine (n-C18:0) [periplasm] => 2-Acyl-sn-glycero-3-phosphoethanolamine (n-C18:0) [cytosol] | several | - | WP_045844271.1 | -
2-Acyl-sn-glycero-3-phosphoethanolamine (n-C18:1) transporter via facilitated diffusion (periplasm) | 2-Acyl-sn-glycero-3-phosphoethanolamine (n-C18:1) [periplasm] => 2-Acyl-sn-glycero-3-phosphoethanolamine (n-C18:1) [cytosol] | several | - | WP_045844271.1 | -
2-Acyl-sn-glycero-3-phosphoglycerol (n-C12:0) transporter via facilitated diffusion (periplasm) | 2-Acyl-sn-glycero-3-phosphoglycerol (n-C12:0) [periplasm] => 2-Acyl-sn-glycero-3-phosphoglycerol (n-C12:0) [cytosol] | several | - | WP_045844271.1 | -
2-Acyl-sn-glycero-3-phosphoglycerol (n-C14:0) transporter via facilitated diffusion (periplasm) | 2-Acyl-sn-glycero-3-phosphoglycerol (n-C14:0) [periplasm] => 2-Acyl-sn-glycero-3-phosphoglycerol (n-C14:0) [cytosol] | several | - | WP_045844271.1 | -
2-Acyl-sn-glycero-3-phosphoglycerol (n-C14:1) transporter via facilitated diffusion (periplasm) | 2-Acyl-sn-glycero-3-phosphoglycerol (n-C14:1) [periplasm] => 2-Acyl-sn-glycero-3-phosphoglycerol (n-C14:1) [cytosol] | several | - | WP_045844271.1 | -
2-Acyl-sn-glycero-3-phosphoglycerol (n-C16:0) transporter via facilitated diffusion (periplasm) | 2-Acyl-sn-glycero-3-phosphoglycerol (n-C16:0) [periplasm] => 2-Acyl-sn-glycero-3-phosphoglycerol (n-C16:0) [cytosol] | several | - | WP_045844271.1 | -
2-Acyl-sn-glycero-3-phosphoglycerol (n-C16:1) transporter via facilitated diffusion (periplasm) | 2-Acyl-sn-glycero-3-phosphoglycerol (n-C16:1) [periplasm] => 2-Acyl-sn-glycero-3-phosphoglycerol (n-C16:1) [cytosol] | several | - | WP_045844271.1 | -
2-Acyl-sn-glycero-3-phosphoglycerol (n-C18:0) transporter via facilitated diffusion (periplasm) | 2-Acyl-sn-glycero-3-phosphoglycerol (n-C18:0) [periplasm] => 2-Acyl-sn-glycero-3-phosphoglycerol (n-C18:0) [cytosol] | several | - | WP_045844271.1 | -
2-Acyl-sn-glycero-3-phosphoglycerol (n-C18:1) transporter via facilitated diffusion (periplasm) | 2-Acyl-sn-glycero-3-phosphoglycerol (n-C18:1) [periplasm] => 2-Acyl-sn-glycero-3-phosphoglycerol (n-C18:1) [cytosol] | several | - | WP_045844271.1 | -
D Glycerate 2 phosphate phosphate antiporter periplasm | Phosphate [cytosol] + D-Glycerate 2-phosphate [periplasm] => D-Glycerate 2-phosphate [cytosol] + Phosphate [periplasm] | several | - | pgtP [WP_038243702_1] | -
3-hydroxypropionate transport via proton symport (periplasm) | 3-Hydroxypropanoate [cytosol] + H+ [cytosol] => 3-Hydroxypropanoate [periplasm] + H+ [periplasm] | several | - | - | -
3 Phospho D glycerate phosphate antiporter periplasm | Phosphate [cytosol] + 3-Phospho-D-glycerate [periplasm] => 3-Phospho-D-glycerate [cytosol] + Phosphate [periplasm] | several | - | pgtP [WP_038243702_1] | -
4 hydroxyphenylacetate transport in via proton symport periplasm | H+ [periplasm] + 4-Hydroxyphenylacetate [periplasm] => H+ [cytosol] + 4-Hydroxyphenylacetate [cytosol] | several | - | hutC [WP_004720633_1] | -
4-hydroxy-L-threonine transport | H+ [periplasm] + 4-Hydroxy-L-threonine [periplasm] <=> 4-Hydroxy-L-threonine [cytosol] + H+ [cytosol] | several | - | tdcC [WP_004721978_1] | -
5-Dehydro-D-gluconate transport via proton symport, reversible (periplasm) | 5-Dehydro-D-gluconate [periplasm] + H+ [periplasm] <=> 5-Dehydro-D-gluconate [cytosol] + H+ [cytosol] | several | - | - | -
5-Methylthio-D-ribose transport via proton symport (periplasm) | 5-Methylthio-D-ribose [cytosol] + H+ [cytosol] => 5-Methylthio-D-ribose [periplasm] + H+ [periplasm] | several | - | - | -
Acetoacetate transport via proton symport  (periplasm) | Acetoacetate [periplasm] + H+ [periplasm] <=> Acetoacetate [cytosol] + H+ [cytosol] | several | - | - | -
Acetaldehyde reversible transport (periplasm) | Acetaldehyde [periplasm] <=> Acetaldehyde [cytosol] | several | - | none (spontaneous) | -
N-acetylneuraminate proton symport (periplasm) | N-Acetylneuraminate [periplasm] + H+ [periplasm] => N-Acetylneuraminate [cytosol] + H+ [cytosol] | several | - | YR821_RS11985 [WP_038245224_1] | -
O-Acetyl-L-serine export via facilitated transport | O-Acetyl-L-serine [cytosol] => O-Acetyl-L-serine [periplasm] | several | - | yedA [WP_004717098_1] or WP_045844395.1 | -
Acetate reversible transport via proton symport (periplasm) | Acetate [periplasm] + H+ [periplasm] <=> Acetate [cytosol] + H+ [cytosol] | several | - | YR821_RS00410 [WP_038242963_1] | -
Na+/Acetate symport (periplasm) | Acetate [periplasm] + Sodium [periplasm] <=> Acetate [cytosol] + Sodium [cytosol] | several | - | WP_045844399.1 | -
Adenine transport via proton symport (reversible) (periplasm) | Adenine [periplasm] + H+ [periplasm] <=> Adenine [cytosol] + H+ [cytosol] | several | - | YR821_RS17030 [WP_004718226_1] or YR821_RS15070 [WP_004719392_1] or YR821_RS16740 [WP_038244765_1] | -
Adenosine transport in via proton symport (periplasm) | Adenosine [periplasm] + H+ [periplasm] <=> Adenosine [cytosol] + H+ [cytosol] | several | - | YR821_RS11860 [WP_004717936_1] or YR821_RS16685 [WP_004721242_1] | -
2-oxoglutarate reversible transport via symport (periplasm) | 2-Oxoglutarate [periplasm] + H+ [periplasm] <=> 2-Oxoglutarate [cytosol] + H+ [cytosol] | several | - | - | -
D-alanyl-D-alanine (DalaDala) transport via ABC system (periplasm) | ATP [cytosol] + H2O [cytosol] + D-Alanyl-D-alanine [periplasm] => ADP [cytosol] + D-Alanyl-D-alanine [cytosol] + H+ [cytosol] + Phosphate [cytosol] | several | - | dppA [WP_004718354_1] and dppC [WP_004718359_1] and dppD [WP_004718360_1] and dppF [WP_004718363_1] and dppB [WP_038242913_1] | -
L-alanine transport in via proton symport (periplasm) | L-Alanine [periplasm] + H+ [periplasm] => L-Alanine [cytosol] + H+ [cytosol] | several | - | WP_038240778.1 or thrP [WP_038243128_1] | -
Allantoin transport in via proton symport (periplasm) | Allantoin [periplasm] + H+ [periplasm] <=> Allantoin [cytosol] + H+ [cytosol] | several | - | - | -
Arsenite efflux via ATP hydrolysis (periplasm) | Arsenite [cytosol] + ATP [cytosol] + H2O [cytosol] => ADP [cytosol] + H+ [cytosol] + Phosphate [cytosol] + Arsenite [periplasm] | several | 3.6.3.16 | WP_038243838.1 | -
Arsenate reversible transport via symport (periplasm) | H+ [periplasm] + Arsenate [periplasm] <=> Arsenate [cytosol] + H+ [cytosol] | several | - | - | -
L-aspartate transport via ABC system (periplasm) | ATP [cytosol] + H2O [cytosol] + L-Aspartate [periplasm] => ADP [cytosol] + L-Aspartate [cytosol] + H+ [cytosol] + Phosphate [cytosol] | several | 3.6.3.21 | (YR821_RS17025 [WP_004718223_1] and YR821_RS05070 [WP_004720204_1] and YR821_RS05075 [WP_004720206_1] and YR821_RS05060 [WP_038243463_1]) or (YR821_RS05070 [WP_004720204_1] and YR821_RS05075 [WP_004720206_1] and YR821_RS05060 [WP_038243463_1] and gltK [WP_038243466_1]) | -
Aspartate transport via proton symport (2 H) (periplasm) | L-Aspartate [periplasm] + 2 H+ [periplasm] => L-Aspartate [cytosol] + 2 H+ [cytosol] | several | - | YR821_RS00370 [WP_004723244_1] or YR821_RS00410 [WP_038242963_1] | -
L-asparate transport via proton symport (3 H) (periplasm) | L-Aspartate [periplasm] + 3 H+ [periplasm] => L-Aspartate [cytosol] + 3 H+ [cytosol] | several | - | YR821_RS03795 [WP_004723093_1] or YR821_RS01510 [WP_038241895_1] | -
L-aspartate transport in via proton symport (periplasm) | L-Aspartate [periplasm] + H+ [periplasm] => L-Aspartate [cytosol] + H+ [cytosol] | several | - | gltP [WP_004723323_1] | -
Beta-alanine transport in via proton symport (periplasm) | Beta-Alanine [periplasm] + H+ [periplasm] => Beta-Alanine [cytosol] + H+ [cytosol] | several | - | WP_038240778.1 or thrP [WP_038243128_1] | -
Benzoate transport in via proton symport (periplasm) | H+ [periplasm] + Benzoate [periplasm] => H+ [cytosol] + Benzoate [cytosol] | several | - | YR821_RS00410 [WP_038242963_1] | -
Calcium transport via ABC system (periplasm) | ATP [cytosol] + H2O [cytosol] + Calcium [periplasm] => ADP [cytosol] + Calcium [cytosol] + H+ [cytosol] + Phosphate [cytosol] | several | 3.6.3.8 | WP_038240928.1 | -
L-Cysteinylglycine (Cys-Gly) transport via ABC system (periplasm) | ATP [cytosol] + H2O [cytosol] + Cys-Gly [periplasm] => ADP [cytosol] + Cys-Gly [cytosol] + H+ [cytosol] + Phosphate [cytosol] | several | - | dppA [WP_004718354_1] and dppC [WP_004718359_1] and dppD [WP_004718360_1] and dppF [WP_004718363_1] and dppB [WP_038242913_1] | -
CO2 transporter via diffusion (periplasm) | CO2 [periplasm] <=> CO2 [cytosol] | several | - | none (spontaneous) | -
L-carnitine transport via ABC system (periplasm) | ATP [cytosol] + H2O [cytosol] + L-Carnitine [periplasm] => ADP [cytosol] + L-Carnitine [cytosol] + H+ [cytosol] + Phosphate [cytosol] | several | - | proV [WP_004721516_1] and proX [WP_004721521_1] and proW [WP_038243596_1] | -
L-carnitine outward transport (H+ antiport) | L-Carnitine [periplasm] + H+ [periplasm] <=> L-Carnitine [cytosol] + H+ [cytosol] | several | - | WP_080547540.1 | -
D-carnitine transport via ABC system (periplasm) | ATP [cytosol] + H2O [cytosol] + D-Carnitine [periplasm] => ADP [cytosol] + D-Carnitine [cytosol] + H+ [cytosol] + Phosphate [cytosol] | several | - | proV [WP_004721516_1] and proX [WP_004721521_1] and proW [WP_038243596_1] | -
D-carnitine outward transport (H+ antiport) | D-Carnitine [periplasm] + H+ [periplasm] <=> D-Carnitine [cytosol] + H+ [cytosol] | several | - | WP_080547540.1 | -
Cytosine transport in via proton symport (periplasm) | Cytosine [periplasm] + H+ [periplasm] => Cytosine [cytosol] + H+ [cytosol] | several | - | - | -
Crotonobetaine transport via ABC system (periplasm) | ATP [cytosol] + H2O [cytosol] + Crotonobetaine [periplasm] => ADP [cytosol] + Crotonobetaine [cytosol] + H+ [cytosol] + Phosphate [cytosol] | several | - | proV [WP_004721516_1] and proX [WP_004721521_1] and proW [WP_038243596_1] | -
Cronobetaine outward transport (H+ antiport) | Crotonobetaine [periplasm] + H+ [periplasm] <=> Crotonobetaine [cytosol] + H+ [cytosol] | several | - | WP_080547540.1 | -
D-cysteine uptake via ABC system (periplasm) | ATP [cytosol] + H2O [cytosol] + D-Cysteine [periplasm] => ADP [cytosol] + D-Cysteine [cytosol] + H+ [cytosol] + Phosphate [cytosol] | several | - | - | -
Cytidine transport in via proton symport (periplasm) | Cytidine [periplasm] + H+ [periplasm] <=> Cytidine [cytosol] + H+ [cytosol] | several | - | YR821_RS11860 [WP_004717936_1] or YR821_RS16685 [WP_004721242_1] | -
Deoxyadenosine transport in via proton symport (periplasm) | Deoxyadenosine [periplasm] + H+ [periplasm] => Deoxyadenosine [cytosol] + H+ [cytosol] | several | - | YR821_RS11860 [WP_004717936_1] or YR821_RS16685 [WP_004721242_1] | -
D-alanine transport in via proton symport (periplasm) | D-Alanine [periplasm] + H+ [periplasm] => D-Alanine [cytosol] + H+ [cytosol] | several | - | WP_038240778.1 or thrP [WP_038243128_1] | -
M-diaminopimelic acid ABC transport (periplasm) | ATP [cytosol] + H2O [cytosol] + Meso-2,6-Diaminoheptanedioate [periplasm] => Meso-2,6-Diaminoheptanedioate [cytosol] + ADP [cytosol] + H+ [cytosol] + Phosphate [cytosol] | several | - | - | -
Deoxycytidine transport in via proton symport (periplasm) | Deoxycytidine [periplasm] + H+ [periplasm] => Deoxycytidine [cytosol] + H+ [cytosol] | several | - | YR821_RS11860 [WP_004717936_1] or YR821_RS16685 [WP_004721242_1] | -
2-dehydro-3-deoxy-D-gluconate transport via proton symport, reversible (periplasm) | 2-Dehydro-3-deoxy-D-gluconate [periplasm] + H+ [periplasm] <=> 2-Dehydro-3-deoxy-D-gluconate [cytosol] + H+ [cytosol] | several | - | - | -
Dihydroxyacetone transport via facilitated diffusion (periplasm) | Dihydroxyacetone [periplasm] <=> Dihydroxyacetone [cytosol] | several | - | - | -
D-lactate transport via proton symport (periplasm) | H+ [periplasm] + D-Lactate [periplasm] <=> H+ [cytosol] + D-Lactate [cytosol] | several | - | YR821_RS12870 [WP_038243549_1] or YR821_RS10710 [WP_038244310_1] | -
D-serine transport in via proton symport (periplasm) | H+ [periplasm] + D-Serine [periplasm] => H+ [cytosol] + D-Serine [cytosol] | several | - | WP_038240778.1 or thrP [WP_038243128_1] | -
Deoxyuridine transport in via proton symport (periplasm) | Deoxyuridine [periplasm] + H+ [periplasm] => Deoxyuridine [cytosol] + H+ [cytosol] | several | - | YR821_RS11860 [WP_004717936_1] or YR821_RS16685 [WP_004721242_1] | -
Ethanol reversible transport via diffusion (periplasm) | Ethanol [periplasm] <=> Ethanol [cytosol] | several | - | none (spontaneous) | -
Fructose-6-phosphate transport via phosphate antiport (periplasm) | 2 Phosphate [cytosol] + D-Fructose 6-phosphate [periplasm] => D-Fructose 6-phosphate [cytosol] + 2 Phosphate [periplasm] | several | - | - | -
Formaldehyde transport via diffusion (periplasm) | Formaldehyde [periplasm] <=> Formaldehyde [cytosol] | several | - | none (spontaneous) | -
Iron (II) transport via ABC system (GTP) (periplasm) | GTP [cytosol] + H2O [cytosol] + Fe2+ [periplasm] => Fe2+ [cytosol] + GDP [cytosol] + H+ [cytosol] + Phosphate [cytosol] | several | - | ychF [WP_004721156_1] | -
Iron (III) transport via ABC system (GTP) (periplasm) | GTP [cytosol] + H2O [cytosol] + Fe3+ [periplasm] => Fe3+ [cytosol] + GDP [cytosol] + H+ [cytosol] + Phosphate [cytosol] | several | - | ychF [WP_004721156_1] | -
Enterochelin transport2 via ABC system periplasm | ATP [cytosol] + Enterochelin [cytosol] + H2O [cytosol] => ADP [cytosol] + H+ [cytosol] + Phosphate [cytosol] + Enterochelin [periplasm] | several | - | WP_045844044.1 | -
Enterochelin transport (secretion) | Enterochelin [cytosol] + H+ [periplasm] => H+ [cytosol] + Enterochelin [periplasm] | several | - | WP_038244838.1 | -
D-fructuronate transport via proton symport, reversible (periplasm) | D-Fructuronate [periplasm] + H+ [periplasm] <=> D-Fructuronate [cytosol] + H+ [cytosol] | several | - | YR821_RS15815 [WP_004720551_1] | -
L-fucose transport via proton symport (periplasm) | L-Fucose [periplasm] + H+ [periplasm] <=> L-Fucose [cytosol] + H+ [cytosol] | several | - | - | -
Fumarate transport via proton symport (2 H) (periplasm) | Fumarate [periplasm] + 2 H+ [periplasm] => Fumarate [cytosol] + 2 H+ [cytosol] | several | - | YR821_RS00370 [WP_004723244_1] or YR821_RS00410 [WP_038242963_1] | -
Succinate:fumarate antiporter (periplasm) | Succinate [cytosol] + Fumarate [periplasm] <=> Fumarate [cytosol] + Succinate [periplasm] | several | - | YR821_RS03795 [WP_004723093_1] or YR821_RS01510 [WP_038241895_1] or WP_045844528.1 | -
Succinate transport via proton symport (2 H) (periplasm) | 2 H+ [periplasm] + Succinate [periplasm] => 2 H+ [cytosol] + Succinate [cytosol] | several | - | YR821_RS00370 [WP_004723244_1] or YR821_RS00410 [WP_038242963_1] | -
Citrate transport via succinate antiport (periplasm) | Succinate [cytosol] + Citrate [periplasm] => Citrate [cytosol] + Succinate [periplasm] | several | - | WP_038244065.1 | -
Succintate transport via proton symport (3 H) (periplasm) | 3 H+ [periplasm] + Succinate [periplasm] => 3 H+ [cytosol] + Succinate [cytosol] | several | - | YR821_RS03795 [WP_004723093_1] or YR821_RS01510 [WP_038241895_1] | -
Fumarate transport via proton symport (3 H) (periplasm) | Fumarate [periplasm] + 3 H+ [periplasm] => Fumarate [cytosol] + 3 H+ [cytosol] | several | - | YR821_RS03795 [WP_004723093_1] or YR821_RS01510 [WP_038241895_1] or WP_045844528.1 | -
Sn-glycerol-3-phosphocholine transport via ABC system (periplasm) | ATP [cytosol] + H2O [cytosol] + Sn-Glycero-3-phosphocholine [periplasm] => ADP [cytosol] + Sn-Glycero-3-phosphocholine [cytosol] + H+ [cytosol] + Phosphate [cytosol] | several | - | ugpA [WP_004720522_1] and WP_038243202.1 and ugpE [WP_038243205_1] and WP_038243208.1 | -
Sn-glycerol-3-phosphoethanolamine transport via ABC system (periplasm) | ATP [cytosol] + H2O [cytosol] + Sn-Glycero-3-phosphoethanolamine [periplasm] => ADP [cytosol] + Sn-Glycero-3-phosphoethanolamine [cytosol] + H+ [cytosol] + Phosphate [cytosol] | several | - | ugpA [WP_004720522_1] and WP_038243202.1 and ugpE [WP_038243205_1] and WP_038243208.1 | -
Sn-glycerol-3-phosphoglycerol transport via ABC system (periplasm) | ATP [cytosol] + H2O [cytosol] + Glycerophosphoglycerol [periplasm] => ADP [cytosol] + Glycerophosphoglycerol [cytosol] + H+ [cytosol] + Phosphate [cytosol] | several | - | ugpA [WP_004720522_1] and WP_038243202.1 and ugpE [WP_038243205_1] and WP_038243208.1 | -
Sn-glycerol-3-phosphoethanolamine transport via ABC system (periplasm) | ATP [cytosol] + H2O [cytosol] + Sn-Glycero-3-phospho-1-inositol [periplasm] => ADP [cytosol] + Sn-Glycero-3-phospho-1-inositol [cytosol] + H+ [cytosol] + Phosphate [cytosol] | several | - | ugpA [WP_004720522_1] and WP_038243202.1 and ugpE [WP_038243205_1] and WP_038243208.1 | -
Sn-glycerol-3-phosphoserine transport via ABC system (periplasm) | ATP [cytosol] + H2O [cytosol] + Glycerophosphoserine [periplasm] => ADP [cytosol] + Glycerophosphoserine [cytosol] + H+ [cytosol] + Phosphate [cytosol] | several | - | ugpA [WP_004720522_1] and WP_038243202.1 and ugpE [WP_038243205_1] and WP_038243208.1 | -
Glucose-6-phosphate transport via phosphate antiport (periplasm) | 2 Phosphate [cytosol] + D-Glucose 6-phosphate [periplasm] => D-Glucose 6-phosphate [cytosol] + 2 Phosphate [periplasm] | several | - | - | -
D-galactose transport via ABC system (periplasm) | ATP [cytosol] + H2O [cytosol] + D-Galactose [periplasm] => ADP [cytosol] + D-Galactose [cytosol] + H+ [cytosol] + Phosphate [cytosol] | several | 3.6.3.17 | mglB [WP_004717155_1] and mglA [WP_004717157_1] and mglC [WP_004717159_1] | -
D-galactonate transport via proton symport (periplasm) | D-Galactonate [periplasm] + H+ [periplasm] => D-Galactonate [cytosol] + H+ [cytosol] | several | - | - | -
D-galactarte transport via proton symport, reversible (periplasm) | D-Galactarate [periplasm] + H+ [periplasm] <=> D-Galactarate [cytosol] + H+ [cytosol] | several | - | - | -
D-galacturonate transport via proton symport, reversible (periplasm) | D-Galacturonate [periplasm] + H+ [periplasm] <=> D-Galacturonate [cytosol] + H+ [cytosol] | several | - | YR821_RS14580 [WP_038241266_1] | -
D-Glucosamine 6-phosphate transport via phosphate antiport (periplasm) | 2 Phosphate [cytosol] + D-Glucosamine 6-phosphate [periplasm] => D-Glucosamine 6-phosphate [cytosol] + 2 Phosphate [periplasm] | several | - | - | -
D-glucose transport via ABC system (periplasm) | ATP [cytosol] + H2O [cytosol] + D-Glucose [periplasm] => ADP [cytosol] + D-Glucose [cytosol] + H+ [cytosol] + Phosphate [cytosol] | several | 3.6.3.17 | mglB [WP_004717155_1] and mglA [WP_004717157_1] and mglC [WP_004717159_1] | -
D-gluconate transport via proton symport, reversible (periplasm) | D-Gluconate [periplasm] + H+ [periplasm] <=> D-Gluconate [cytosol] + H+ [cytosol] | several | - | YR821_RS15815 [WP_004720551_1] or WP_038242882.1 | -
D-glucarate transport via proton symport, reversible (periplasm) | D-Glucarate [periplasm] + H+ [periplasm] <=> D-Glucarate [cytosol] + H+ [cytosol] | several | - | - | -
D-glucuronate transport via proton symport, reversible (periplasm) | D-Glucuronate [periplasm] + H+ [periplasm] <=> D-Glucuronate [cytosol] + H+ [cytosol] | several | - | YR821_RS14580 [WP_038241266_1] | -
L-glutamine transport via ABC system (periplasm) | ATP [cytosol] + H2O [cytosol] + L-Glutamine [periplasm] => ADP [cytosol] + L-Glutamine [cytosol] + H+ [cytosol] + Phosphate [cytosol] | several | 3.6.3.21 | (YR821_RS17025 [WP_004718223_1] and WP_045844522.1) or (glnH [WP_038244362_1] and glnP [WP_038244364_1] and WP_038244366.1) | -
L-glutamate transport via ABC system (periplasm) | ATP [cytosol] + H2O [cytosol] + L-Glutamate [periplasm] => ADP [cytosol] + L-Glutamate [cytosol] + H+ [cytosol] + Phosphate [cytosol] | several | 3.6.3.21 | (YR821_RS17025 [WP_004718223_1] and YR821_RS05070 [WP_004720204_1] and YR821_RS05075 [WP_004720206_1] and YR821_RS05060 [WP_038243463_1]) or (YR821_RS05070 [WP_004720204_1] and YR821_RS05075 [WP_004720206_1] and YR821_RS05060 [WP_038243463_1] and gltK [WP_038243466_1]) | -
4-aminobutyrate/glutamate antiport (periplasm) | 4-Aminobutanoate [cytosol] + L-Glutamate [periplasm] <=> L-Glutamate [cytosol] + 4-Aminobutanoate [periplasm] | several | - | gadC [WP_038240812_1] | -
L-glutamate transport via proton symport, reversible (periplasm) | L-Glutamate [periplasm] + H+ [periplasm] <=> L-Glutamate [cytosol] + H+ [cytosol] | several | - | gltP [WP_004723323_1] | -
Na+/glutamate symport (periplasm) | L-Glutamate [periplasm] + Sodium [periplasm] => L-Glutamate [cytosol] + Sodium [cytosol] | several | - | gltS [WP_004721263_1] | -
Glyceraldehyde facilitated diffusion (periplasm) | D-Glyceraldehyde [periplasm] <=> D-Glyceraldehyde [cytosol] | several | - | YR821_RS16460 [WP_004719538_1] | -
Glycine betaine transport via ABC system (periplasm) | ATP [cytosol] + H2O [cytosol] + Glycine betaine [periplasm] => ADP [cytosol] + Glycine betaine [cytosol] + H+ [cytosol] + Phosphate [cytosol] | several | - | YR821_RS05765 [WP_038244378_1] and YR821_RS05760 [WP_038244380_1] | -
Sn-Glycerol 2-phosphate transport via ABC system (periplasm) | ATP [cytosol] + H2O [cytosol] + Glycerol 2-phosphate [periplasm] => ADP [cytosol] + Glycerol 2-phosphate [cytosol] + H+ [cytosol] + Phosphate [cytosol] | several | - | - | -
Sn-Glycerol 3-phosphate transport via ABC system (periplasm) | ATP [cytosol] + H2O [cytosol] + Glycerol 3-phosphate [periplasm] => ADP [cytosol] + Glycerol 3-phosphate [cytosol] + H+ [cytosol] + Phosphate [cytosol] | several | 3.6.3.20 | ugpA [WP_004720522_1] and WP_038243202.1 and ugpE [WP_038243205_1] and WP_038243208.1 | -
Glycerol-3-phosphate : phosphate antiporter (periplasm) | Phosphate [cytosol] + Glycerol 3-phosphate [periplasm] => Glycerol 3-phosphate [cytosol] + Phosphate [periplasm] | several | - | glpT [WP_038243165_1] | -
D-glycerate transport via proton symport, reversible (periplasm) | (R)-Glycerate [periplasm] + H+ [periplasm] <=> (R)-Glycerate [cytosol] + H+ [cytosol] | several | - | - | -
Glycolate transport via proton symport, reversible (periplasm) | Glycolate [periplasm] + H+ [periplasm] <=> Glycolate [cytosol] + H+ [cytosol] | several | - | YR821_RS12870 [WP_038243549_1] or YR821_RS10710 [WP_038244310_1] | -
Glycolate transport via sodium symport (periplasm) | Glycolate [periplasm] + Sodium [periplasm] => Glycolate [cytosol] + Sodium [cytosol] | several | - | WP_045844399.1 | -
Glycerol transport via channel (periplasm) | Glycerol [cytosol] <=> Glycerol [periplasm] | several | - | YR821_RS16460 [WP_004719538_1] (can also be spontaneous) | -
Glycine transport in via proton symport (periplasm) | Glycine [periplasm] + H+ [periplasm] => Glycine [cytosol] + H+ [cytosol] | several | - | WP_038240778.1 or thrP [WP_038243128_1] | -
Glutathione export via ABC system (cytoplasm to periplasm) | ATP [cytosol] + Reduced glutathione [cytosol] + H2O [cytosol] => ADP [cytosol] + H+ [cytosol] + Phosphate [cytosol] + Reduced glutathione [periplasm] | several | - | YR821_RS04370 [WP_038243724_1] or (cydC [WP_004717331_1] and WP_045844537.1) | -
Guanine transport in via proton symport (periplasm) | Guanine [periplasm] + H+ [periplasm] => Guanine [cytosol] + H+ [cytosol] | several | - | YR821_RS16740 [WP_038244765_1] | -
H2O transport via diffusion (periplasm) | H2O [periplasm] <=> H2O [cytosol] | several | - | none (spontaneous) | -
H2s transport (periplasm) | Hydrogen sulfide [cytosol] => Hydrogen sulfide [periplasm] | several | - | none (spontaneous) | -
Hydrogen transport diffusion (periplasm) | H2 [periplasm] <=> H2 [cytosol] | several | - | none (spontaneous) | -
3-hydroxycinnamic acid transport via proton symport, reversible (periplasm) | 3-hydroxycinnamic acid [periplasm] + H+ [periplasm] <=> 3-hydroxycinnamic acid [cytosol] + H+ [cytosol] | several | - | WP_038243599.1 | -
L-histidine transport via ABC system (periplasm) | ATP [cytosol] + H2O [cytosol] + L-Histidine [periplasm] => ADP [cytosol] + H+ [cytosol] + L-Histidine [cytosol] + Phosphate [cytosol] | several | 3.6.3.21 | (YR821_RS17025 [WP_004718223_1] and WP_045844522.1) or (hisJ [WP_004717876_1] and YR821_RS11535 [WP_038244256_1] and YR821_RS11540 [WP_038244259_1] and WP_045844209.1) | -
L-histidine reversible transport via proton symport (periplasm) | H+ [periplasm] + L-Histidine [periplasm] <=> H+ [cytosol] + L-Histidine [cytosol] | several | - | YR821_RS03005 [WP_004719086_1] | -
L-homoserineserine efflux via proton symport | L-Homoserine [cytosol] + H+ [periplasm] => H+ [cytosol] + L-Homoserine [periplasm] | several | - | WP_038244360.1 | -
3-(3-hydroxyphenyl)propionate transport via proton symport, reversible (periplasm) | 3-(3-hydroxy-phenyl)propionate [periplasm] + H+ [periplasm] <=> 3-(3-hydroxy-phenyl)propionate [cytosol] + H+ [cytosol] | several | - | WP_038243599.1 | -
L-idonate transport via proton symport, reversible (periplasm) | H+ [periplasm] + L-Idonate [periplasm] <=> H+ [cytosol] + L-Idonate [cytosol] | several | 3.6.3 | - | -
L-isoleucine transport via ABC system (periplasm) | ATP [cytosol] + H2O [cytosol] + L-Isoleucine [periplasm] => ADP [cytosol] + H+ [cytosol] + L-Isoleucine [cytosol] + Phosphate [cytosol] | several | - | livF [WP_004720540_1] and livH [WP_004720545_1] and YR821_RS15800 [WP_038243192_1] and livG [WP_038251134_1] and WP_045844348.1 | -
L-isoleucine reversible transport via proton symport (periplasm) | H+ [periplasm] + L-Isoleucine [periplasm] <=> H+ [cytosol] + L-Isoleucine [cytosol] | several | - | brnQ [WP_004720323_1] | -
Indole transport via proton symport, irreversible (periplasm) | H+ [cytosol] + Indole [cytosol] => H+ [periplasm] + Indole [periplasm] | several | - | YR821_RS04430 [WP_038243734_1] or WP_045844223.1 or (WP_038275504.1 and WP_045844223.1) or (tolC [WP_038244905_1] and WP_038275504.1 and WP_045844223.1) or (tolC [WP_038244905_1] and WP_045844223.1 and WP_045844224.1) | -
KDO(2)-lipid IV A transport via ABC system (periplasm) | ATP [cytosol] + H2O [cytosol] + KDO(2)-lipid IV(A) [cytosol] => ADP [cytosol] + H+ [cytosol] + Phosphate [cytosol] + KDO(2)-lipid IV(A) [periplasm] | several | - | WP_038241531.1 or WP_045844136.1 | -
L-alanyl-D-glutamate transport in via proton symport (periplasm) | L-alanine-D-glutamate [periplasm] + H+ [periplasm] => L-alanine-D-glutamate [cytosol] + H+ [cytosol] | several | - | dtpA [WP_004717581_1] or YR821_RS06705 [WP_004718968_1] or dtpB [WP_004719786_1] | -
L-alanyl-L-glutamate transport in via proton symport (periplasm) | L-alanine-L-glutamate [periplasm] + H+ [periplasm] => L-alanine-L-glutamate [cytosol] + H+ [cytosol] | several | - | dtpA [WP_004717581_1] or YR821_RS06705 [WP_004718968_1] or dtpB [WP_004719786_1] | -
Lactose transport via proton aniport (periplasm) | Lactose [cytosol] + H+ [periplasm] => H+ [cytosol] + Lactose [periplasm] | several | - | YR821_RS02785 [WP_038240933_1] | -
L-leucine transport via ABC system (periplasm) | ATP [cytosol] + H2O [cytosol] + L-Leucine [periplasm] => ADP [cytosol] + H+ [cytosol] + L-Leucine [cytosol] + Phosphate [cytosol] | several | - | (livF [WP_004720540_1] and livH [WP_004720545_1] and livG [WP_038251134_1] and WP_045844348.1) or (livF [WP_004720540_1] and livH [WP_004720545_1] and YR821_RS15800 [WP_038243192_1] and livG [WP_038251134_1] and WP_045844348.1) | -